Folate biosynthesis - Leptospirillum ferriphilum ML-04
KEGG pathway lfi00790
Organism: Leptospirillum ferriphilum ML-04 (Prokaryotes > Bacteria > Nitrospirota > Leptospirillum)
The steps and any description are KEGG's general ones. This genome's genes are matched to them by orthology.
Class: Metabolism > Metabolism of cofactors and vitamins

[PreQ1 biosynthesis, GTP => 7-Aminomethyl-7-deazaguanine (module M00988, complete in this genome)]
(1) GTP => Formamidopyrimidine nucleoside triphosphate. GTP + H2O <=> Formamidopyrimidine nucleoside triphosphate (R00428, EC 3.5.4.16). Catalysed by GTP cyclohydrolase IA: folE (LFML04_1468).
(2) Formamidopyrimidine nucleoside triphosphate => 2,5-Diaminopyrimidine nucleoside triphosphate. Formamidopyrimidine nucleoside triphosphate + H2O <=> 2,5-Diaminopyrimidine nucleoside triphosphate + Formate (R05046, EC 3.5.4.16). Catalysed by GTP cyclohydrolase IA: folE.
(3) 2,5-Diaminopyrimidine nucleoside triphosphate <=> 2,5-Diamino-6-(5'-triphosphoryl-3',4'-trihydroxy-2'-oxopentyl)-amino-4-oxopyrimidine (R05048, EC 3.5.4.16). Catalysed by GTP cyclohydrolase IA: folE.
(4) 2,5-Diamino-6-(5'-triphosphoryl-3',4'-trihydroxy-2'-oxopentyl)-amino-4-oxopyrimidine => 7,8-Dihydroneopterin 3'-triphosphate. 7,8-Dihydroneopterin 3'-triphosphate + H2O <=> 2,5-Diamino-6-(5'-triphosphoryl-3',4'-trihydroxy-2'-oxopentyl)-amino-4-oxopyrimidine (R04639, EC 3.5.4.16). Catalysed by GTP cyclohydrolase IA: folE.
(5) 7,8-Dihydroneopterin 3'-triphosphate => 6-Carboxy-5,6,7,8-tetrahydropterin. 7,8-Dihydroneopterin 3'-triphosphate + H2O <=> 6-Carboxy-5,6,7,8-tetrahydropterin + Acetaldehyde + Triphosphate (R09959, EC 4.1.2.50). Catalysed by 6-pyruvoyltetrahydropterin/6-carboxytetrahydropterin synthase: LFML04_0117.
(6) 6-Carboxy-5,6,7,8-tetrahydropterin => 7-Carboxy-7-carbaguanine. 6-Carboxy-5,6,7,8-tetrahydropterin <=> 7-Carboxy-7-carbaguanine + Ammonia (R10002, EC 4.3.99.3). Catalysed by 7-carboxy-7-deazaguanine synthase: LFML04_0007.
(7) 7-Carboxy-7-carbaguanine => 7-Cyano-7-carbaguanine. 2 ATP + Ammonia + 7-Carboxy-7-carbaguanine <=> 2 AMP + 2 Diphosphate + 7-Cyano-7-carbaguanine (R09978, EC 6.3.4.20). Catalysed by 7-cyano-7-deazaguanine synthase: exsB (LFML04_0008).
(8) 7-Cyano-7-carbaguanine => 7-Aminomethyl-7-carbaguanine. 7-Aminomethyl-7-carbaguanine + 2 NADP+ <=> 7-Cyano-7-carbaguanine + 2 NADPH + 2 H+ (R07605, EC 1.7.1.13). Catalysed by 7-cyano-7-deazaguanine reductase: queF (LFML04_1149).

[Tetrahydrofolate biosynthesis, GTP => THF (module M00126, partly present)]
(1) GTP => Formamidopyrimidine nucleoside triphosphate. Reaction R00428 (folE), as in step 1 of module M00988.
(2) Formamidopyrimidine nucleoside triphosphate => 2,5-Diaminopyrimidine nucleoside triphosphate. Reaction R05046 (folE), as in step 2 of module M00988.
(3) 2,5-Diaminopyrimidine nucleoside triphosphate => 2,5-Diamino-6-(5'-triphosphoryl-3',4'-trihydroxy-2'-oxopentyl)-amino-4-oxopyrimidine. Reaction R05048 (folE), as in step 3 of module M00988.
(4) 2,5-Diamino-6-(5'-triphosphoryl-3',4'-trihydroxy-2'-oxopentyl)-amino-4-oxopyrimidine => 7,8-Dihydroneopterin 3'-triphosphate. Reaction R04639 (folE), as in step 4 of module M00988.
(5) 7,8-Dihydroneopterin 3'-triphosphate => Dihydroneopterin phosphate. Reaction R04638. No gene is listed for this step.
(6) Dihydroneopterin phosphate => 7,8-Dihydroneopterin. Reaction R04621. No gene is listed for this step.
(7) 7,8-Dihydroneopterin => 6-(Hydroxymethyl)-7,8-dihydropterin. 7,8-Dihydroneopterin <=> Glycolaldehyde + 6-(Hydroxymethyl)-7,8-dihydropterin (R03504, EC 4.1.2.25). Catalysed by 7,8-dihydroneopterin aldolase/epimerase/oxygenase: LFML04_2361.
(8) 6-(Hydroxymethyl)-7,8-dihydropterin => 6-Hydroxymethyl-7,8-dihydropterin diphosphate. ATP + 6-(Hydroxymethyl)-7,8-dihydropterin <=> AMP + 6-Hydroxymethyl-7,8-dihydropterin diphosphate (R03503, EC 2.7.6.3). Catalysed by 2-amino-4-hydroxy-6-hydroxymethyldihydropteridine diphosphokinase: LFML04_0268.
(9) From the product of step 7: 6-(Hydroxymethyl)-7,8-dihydropterin => Dihydropteroate. 6-(Hydroxymethyl)-7,8-dihydropterin + 4-Aminobenzoate <=> Dihydropteroate + H2O (R03066, EC 2.5.1.15). Catalysed by dihydropteroate synthase: LFML04_1991.
(10) From the product of step 8: 6-Hydroxymethyl-7,8-dihydropterin diphosphate => Dihydropteroate. 6-Hydroxymethyl-7,8-dihydropterin diphosphate + 4-Aminobenzoate <=> Diphosphate + Dihydropteroate (R03067, EC 2.5.1.15). Catalysed by dihydropteroate synthase: LFML04_1991.
(11) Dihydropteroate => Dihydrofolate. ATP + Dihydropteroate + L-Glutamate <=> ADP + Orthophosphate + Dihydrofolate (R02237, EC 6.3.2.12, 6.3.2.17). Catalysed by dihydrofolate synthase / folylpolyglutamate synthase: folC (LFML04_1939).
(12) Dihydrofolate <=> Tetrahydrofolate. Reaction R00936 or R00939. No gene is listed for this step.

[Further reactions]
  GTP => 2,5-Diamino-6-(5-phospho-D-ribosylamino)pyrimidin-4(3H)-one. GTP + 4 H2O <=> Formate + 2,5-Diamino-6-(5-phospho-D-ribosylamino)pyrimidin-4(3H)-one + 2 Orthophosphate (R00425, EC 3.5.4.25). Catalysed by 3,4-dihydroxy 2-butanone 4-phosphate synthase / GTP cyclohydrolase II: LFML04_1301.
  7,8-Dihydroneopterin 3'-triphosphate => 6-Pyruvoyltetrahydropterin. 7,8-Dihydroneopterin 3'-triphosphate <=> 6-Pyruvoyltetrahydropterin + Triphosphate (R04286, EC 4.2.3.12). Catalysed by 6-pyruvoyltetrahydropterin/6-carboxytetrahydropterin synthase: LFML04_0117.
  7,8-Dihydroneopterin => 7,8-Dihydroxanthopterin. 7,8-Dihydroneopterin + Oxygen <=> 7,8-Dihydroxanthopterin + Formate + Glycolaldehyde (R11037, EC 1.13.11.81). Catalysed by 7,8-dihydroneopterin aldolase/epimerase/oxygenase: LFML04_2361.
  7,8-Dihydroneopterin <=> 7,8-Dihydromonapterin (R11073, EC 5.1.99.8). Catalysed by 7,8-dihydroneopterin aldolase/epimerase/oxygenase: LFML04_2361.
  Tetrahydrofolate <=> THF-L-glutamate. ATP + Tetrahydrofolate + L-Glutamate <=> ADP + Orthophosphate + THF-L-glutamate (R00942, EC 6.3.2.17). Catalysed by dihydrofolate synthase / folylpolyglutamate synthase: folC.
  THF-polyglutamate <=> THF-polyglutamate. ATP + THF-polyglutamate(n) + L-Glutamate <=> ADP + Orthophosphate + THF-polyglutamate(n+1) (R04241, EC 6.3.2.17). Catalysed by dihydrofolate synthase / folylpolyglutamate synthase: folC.

[Modules complete in this genome]
  PreQ1 biosynthesis, GTP => 7-Aminomethyl-7-deazaguanine (M00988)
